Organism: Naumovozyma dairenensis CBS 421. Proteins placed by automatic annotation (unreviewed entries).

Sub-pathway: chorismate from D-erythrose 4-phosphate and phosphoenolpyruvate
Step 6 of 7: 3-phosphoshikimate 1-carboxyvinyltransferase (EC 2.5.1.19). Genes: NDAI0J01190 (NDAI_0J01190, G0WGT3)
  3-phosphoshikimate + phosphoenolpyruvate = 5-O-(1-carboxyvinyl)-3-phosphoshikimate + phosphate [RHEA:21256]
Step 6 of 7: 3-phosphoshikimate 1-carboxyvinyltransferase (EC 2.5.1.19); 3-dehydroquinate synthase (EC 4.2.3.4); 3-dehydroquinate dehydratase (EC 4.2.1.10); shikimate dehydrogenase (NADP(+)) (EC 1.1.1.25); shikimate kinase (EC 2.7.1.71). Genes: NDAI0B02540 (NDAI_0B02540, G0W678)
  3-phosphoshikimate + phosphoenolpyruvate = 5-O-(1-carboxyvinyl)-3-phosphoshikimate + phosphate [RHEA:21256]
  7-phospho-2-dehydro-3-deoxy-D-arabino-heptonate = 3-dehydroquinate + phosphate [RHEA:21968]
  3-dehydroquinate = 3-dehydroshikimate + H2O [RHEA:21096]
  shikimate + NADP(+) = 3-dehydroshikimate + NADPH + H(+) [RHEA:17737]
  shikimate + ATP = 3-phosphoshikimate + ADP + H(+) [RHEA:13121]
Step 7 of 7: chorismate synthase (EC 4.2.3.5). Genes: NDAI0H03370 (NDAI_0H03370, G0WFE9)
  5-O-(1-carboxyvinyl)-3-phosphoshikimate = chorismate + phosphate [RHEA:21020]

Pathway: chorismate biosynthesis (metabolic intermediate biosynthesis) in Naumovozyma dairenensis CBS 421.
